evm_27.TU.AmTr_v1.0_scaffold00026.137 targets (part 3 of 10)
Amborella trichopoda, PlantRegMap

Method: promoter scan with the factor's binding motif, no further support

Genes with the motif in their promoter, continued:
evm_27.TU.AmTr_v1.0_scaffold00014.116, evm_27.TU.AmTr_v1.0_scaffold00014.119, evm_27.TU.AmTr_v1.0_scaffold00014.120, evm_27.TU.AmTr_v1.0_scaffold00014.126, evm_27.TU.AmTr_v1.0_scaffold00014.13, evm_27.TU.AmTr_v1.0_scaffold00014.139, evm_27.TU.AmTr_v1.0_scaffold00014.14, evm_27.TU.AmTr_v1.0_scaffold00014.147, evm_27.TU.AmTr_v1.0_scaffold00014.153, evm_27.TU.AmTr_v1.0_scaffold00014.16, evm_27.TU.AmTr_v1.0_scaffold00014.17, evm_27.TU.AmTr_v1.0_scaffold00014.20, evm_27.TU.AmTr_v1.0_scaffold00014.21, evm_27.TU.AmTr_v1.0_scaffold00014.23, evm_27.TU.AmTr_v1.0_scaffold00014.46, evm_27.TU.AmTr_v1.0_scaffold00014.51, evm_27.TU.AmTr_v1.0_scaffold00014.53, evm_27.TU.AmTr_v1.0_scaffold00014.69, evm_27.TU.AmTr_v1.0_scaffold00014.70, evm_27.TU.AmTr_v1.0_scaffold00014.72, evm_27.TU.AmTr_v1.0_scaffold00014.73, evm_27.TU.AmTr_v1.0_scaffold00014.8, evm_27.TU.AmTr_v1.0_scaffold00014.95, evm_27.TU.AmTr_v1.0_scaffold00014.96, evm_27.TU.AmTr_v1.0_scaffold00014.97,
evm_27.TU.AmTr_v1.0_scaffold00014.99, evm_27.TU.AmTr_v1.0_scaffold00015.1, evm_27.TU.AmTr_v1.0_scaffold00015.104, evm_27.TU.AmTr_v1.0_scaffold00015.106, evm_27.TU.AmTr_v1.0_scaffold00015.116, evm_27.TU.AmTr_v1.0_scaffold00015.12, evm_27.TU.AmTr_v1.0_scaffold00015.128, evm_27.TU.AmTr_v1.0_scaffold00015.13, evm_27.TU.AmTr_v1.0_scaffold00015.16, evm_27.TU.AmTr_v1.0_scaffold00015.2, evm_27.TU.AmTr_v1.0_scaffold00015.20, evm_27.TU.AmTr_v1.0_scaffold00015.26, evm_27.TU.AmTr_v1.0_scaffold00015.27, evm_27.TU.AmTr_v1.0_scaffold00015.32, evm_27.TU.AmTr_v1.0_scaffold00015.33, evm_27.TU.AmTr_v1.0_scaffold00015.35, evm_27.TU.AmTr_v1.0_scaffold00015.36, evm_27.TU.AmTr_v1.0_scaffold00015.37, evm_27.TU.AmTr_v1.0_scaffold00015.38, evm_27.TU.AmTr_v1.0_scaffold00015.39, evm_27.TU.AmTr_v1.0_scaffold00015.5, evm_27.TU.AmTr_v1.0_scaffold00015.50, evm_27.TU.AmTr_v1.0_scaffold00015.63, evm_27.TU.AmTr_v1.0_scaffold00015.64, evm_27.TU.AmTr_v1.0_scaffold00015.69,
evm_27.TU.AmTr_v1.0_scaffold00015.73, evm_27.TU.AmTr_v1.0_scaffold00015.81, evm_27.TU.AmTr_v1.0_scaffold00015.82, evm_27.TU.AmTr_v1.0_scaffold00015.85, evm_27.TU.AmTr_v1.0_scaffold00016.1, evm_27.TU.AmTr_v1.0_scaffold00016.102, evm_27.TU.AmTr_v1.0_scaffold00016.103, evm_27.TU.AmTr_v1.0_scaffold00016.105, evm_27.TU.AmTr_v1.0_scaffold00016.107, evm_27.TU.AmTr_v1.0_scaffold00016.108, evm_27.TU.AmTr_v1.0_scaffold00016.113, evm_27.TU.AmTr_v1.0_scaffold00016.114, evm_27.TU.AmTr_v1.0_scaffold00016.117, evm_27.TU.AmTr_v1.0_scaffold00016.124, evm_27.TU.AmTr_v1.0_scaffold00016.130, evm_27.TU.AmTr_v1.0_scaffold00016.133, evm_27.TU.AmTr_v1.0_scaffold00016.136, evm_27.TU.AmTr_v1.0_scaffold00016.14, evm_27.TU.AmTr_v1.0_scaffold00016.147, evm_27.TU.AmTr_v1.0_scaffold00016.148, evm_27.TU.AmTr_v1.0_scaffold00016.149, evm_27.TU.AmTr_v1.0_scaffold00016.150, evm_27.TU.AmTr_v1.0_scaffold00016.151, evm_27.TU.AmTr_v1.0_scaffold00016.152, evm_27.TU.AmTr_v1.0_scaffold00016.156,
evm_27.TU.AmTr_v1.0_scaffold00016.157, evm_27.TU.AmTr_v1.0_scaffold00016.158, evm_27.TU.AmTr_v1.0_scaffold00016.16, evm_27.TU.AmTr_v1.0_scaffold00016.162, evm_27.TU.AmTr_v1.0_scaffold00016.166, evm_27.TU.AmTr_v1.0_scaffold00016.167, evm_27.TU.AmTr_v1.0_scaffold00016.169, evm_27.TU.AmTr_v1.0_scaffold00016.172, evm_27.TU.AmTr_v1.0_scaffold00016.174, evm_27.TU.AmTr_v1.0_scaffold00016.176, evm_27.TU.AmTr_v1.0_scaffold00016.179, evm_27.TU.AmTr_v1.0_scaffold00016.181, evm_27.TU.AmTr_v1.0_scaffold00016.187, evm_27.TU.AmTr_v1.0_scaffold00016.188, evm_27.TU.AmTr_v1.0_scaffold00016.190, evm_27.TU.AmTr_v1.0_scaffold00016.192, evm_27.TU.AmTr_v1.0_scaffold00016.194, evm_27.TU.AmTr_v1.0_scaffold00016.195, evm_27.TU.AmTr_v1.0_scaffold00016.196, evm_27.TU.AmTr_v1.0_scaffold00016.198, evm_27.TU.AmTr_v1.0_scaffold00016.200, evm_27.TU.AmTr_v1.0_scaffold00016.206, evm_27.TU.AmTr_v1.0_scaffold00016.208, evm_27.TU.AmTr_v1.0_scaffold00016.21, evm_27.TU.AmTr_v1.0_scaffold00016.211,
evm_27.TU.AmTr_v1.0_scaffold00016.212, evm_27.TU.AmTr_v1.0_scaffold00016.215, evm_27.TU.AmTr_v1.0_scaffold00016.217, evm_27.TU.AmTr_v1.0_scaffold00016.218, evm_27.TU.AmTr_v1.0_scaffold00016.220, evm_27.TU.AmTr_v1.0_scaffold00016.222, evm_27.TU.AmTr_v1.0_scaffold00016.223, evm_27.TU.AmTr_v1.0_scaffold00016.224, evm_27.TU.AmTr_v1.0_scaffold00016.225, evm_27.TU.AmTr_v1.0_scaffold00016.227, evm_27.TU.AmTr_v1.0_scaffold00016.228, evm_27.TU.AmTr_v1.0_scaffold00016.231, evm_27.TU.AmTr_v1.0_scaffold00016.232, evm_27.TU.AmTr_v1.0_scaffold00016.234, evm_27.TU.AmTr_v1.0_scaffold00016.235, evm_27.TU.AmTr_v1.0_scaffold00016.237, evm_27.TU.AmTr_v1.0_scaffold00016.242, evm_27.TU.AmTr_v1.0_scaffold00016.248, evm_27.TU.AmTr_v1.0_scaffold00016.249, evm_27.TU.AmTr_v1.0_scaffold00016.25, evm_27.TU.AmTr_v1.0_scaffold00016.252, evm_27.TU.AmTr_v1.0_scaffold00016.257, evm_27.TU.AmTr_v1.0_scaffold00016.265, evm_27.TU.AmTr_v1.0_scaffold00016.268, evm_27.TU.AmTr_v1.0_scaffold00016.269,
evm_27.TU.AmTr_v1.0_scaffold00016.271, evm_27.TU.AmTr_v1.0_scaffold00016.278, evm_27.TU.AmTr_v1.0_scaffold00016.279, evm_27.TU.AmTr_v1.0_scaffold00016.28, evm_27.TU.AmTr_v1.0_scaffold00016.29, evm_27.TU.AmTr_v1.0_scaffold00016.294, evm_27.TU.AmTr_v1.0_scaffold00016.298, evm_27.TU.AmTr_v1.0_scaffold00016.301, evm_27.TU.AmTr_v1.0_scaffold00016.307, evm_27.TU.AmTr_v1.0_scaffold00016.315, evm_27.TU.AmTr_v1.0_scaffold00016.317, evm_27.TU.AmTr_v1.0_scaffold00016.319, evm_27.TU.AmTr_v1.0_scaffold00016.321, evm_27.TU.AmTr_v1.0_scaffold00016.323, evm_27.TU.AmTr_v1.0_scaffold00016.324, evm_27.TU.AmTr_v1.0_scaffold00016.326, evm_27.TU.AmTr_v1.0_scaffold00016.327, evm_27.TU.AmTr_v1.0_scaffold00016.329, evm_27.TU.AmTr_v1.0_scaffold00016.333, evm_27.TU.AmTr_v1.0_scaffold00016.34, evm_27.TU.AmTr_v1.0_scaffold00016.340, evm_27.TU.AmTr_v1.0_scaffold00016.341, evm_27.TU.AmTr_v1.0_scaffold00016.342, evm_27.TU.AmTr_v1.0_scaffold00016.349, evm_27.TU.AmTr_v1.0_scaffold00016.35,
evm_27.TU.AmTr_v1.0_scaffold00016.355, evm_27.TU.AmTr_v1.0_scaffold00016.358, evm_27.TU.AmTr_v1.0_scaffold00016.362, evm_27.TU.AmTr_v1.0_scaffold00016.364, evm_27.TU.AmTr_v1.0_scaffold00016.365, evm_27.TU.AmTr_v1.0_scaffold00016.366, evm_27.TU.AmTr_v1.0_scaffold00016.367, evm_27.TU.AmTr_v1.0_scaffold00016.370, evm_27.TU.AmTr_v1.0_scaffold00016.371, evm_27.TU.AmTr_v1.0_scaffold00016.375, evm_27.TU.AmTr_v1.0_scaffold00016.41, evm_27.TU.AmTr_v1.0_scaffold00016.45, evm_27.TU.AmTr_v1.0_scaffold00016.48, evm_27.TU.AmTr_v1.0_scaffold00016.50, evm_27.TU.AmTr_v1.0_scaffold00016.52, evm_27.TU.AmTr_v1.0_scaffold00016.53, evm_27.TU.AmTr_v1.0_scaffold00016.56, evm_27.TU.AmTr_v1.0_scaffold00016.65, evm_27.TU.AmTr_v1.0_scaffold00016.73, evm_27.TU.AmTr_v1.0_scaffold00016.76, evm_27.TU.AmTr_v1.0_scaffold00016.78, evm_27.TU.AmTr_v1.0_scaffold00016.80, evm_27.TU.AmTr_v1.0_scaffold00016.81, evm_27.TU.AmTr_v1.0_scaffold00016.88, evm_27.TU.AmTr_v1.0_scaffold00016.94,
evm_27.TU.AmTr_v1.0_scaffold00016.96, evm_27.TU.AmTr_v1.0_scaffold00016.99, evm_27.TU.AmTr_v1.0_scaffold00017.107, evm_27.TU.AmTr_v1.0_scaffold00017.11, evm_27.TU.AmTr_v1.0_scaffold00017.110, evm_27.TU.AmTr_v1.0_scaffold00017.112, evm_27.TU.AmTr_v1.0_scaffold00017.117, evm_27.TU.AmTr_v1.0_scaffold00017.120, evm_27.TU.AmTr_v1.0_scaffold00017.124, evm_27.TU.AmTr_v1.0_scaffold00017.13, evm_27.TU.AmTr_v1.0_scaffold00017.134, evm_27.TU.AmTr_v1.0_scaffold00017.135, evm_27.TU.AmTr_v1.0_scaffold00017.137, evm_27.TU.AmTr_v1.0_scaffold00017.148, evm_27.TU.AmTr_v1.0_scaffold00017.158, evm_27.TU.AmTr_v1.0_scaffold00017.166, evm_27.TU.AmTr_v1.0_scaffold00017.170, evm_27.TU.AmTr_v1.0_scaffold00017.171, evm_27.TU.AmTr_v1.0_scaffold00017.172, evm_27.TU.AmTr_v1.0_scaffold00017.173, evm_27.TU.AmTr_v1.0_scaffold00017.174, evm_27.TU.AmTr_v1.0_scaffold00017.176, evm_27.TU.AmTr_v1.0_scaffold00017.179, evm_27.TU.AmTr_v1.0_scaffold00017.181, evm_27.TU.AmTr_v1.0_scaffold00017.183,
evm_27.TU.AmTr_v1.0_scaffold00017.188, evm_27.TU.AmTr_v1.0_scaffold00017.189, evm_27.TU.AmTr_v1.0_scaffold00017.198, evm_27.TU.AmTr_v1.0_scaffold00017.199, evm_27.TU.AmTr_v1.0_scaffold00017.2, evm_27.TU.AmTr_v1.0_scaffold00017.20, evm_27.TU.AmTr_v1.0_scaffold00017.201, evm_27.TU.AmTr_v1.0_scaffold00017.202, evm_27.TU.AmTr_v1.0_scaffold00017.207, evm_27.TU.AmTr_v1.0_scaffold00017.210, evm_27.TU.AmTr_v1.0_scaffold00017.211, evm_27.TU.AmTr_v1.0_scaffold00017.212, evm_27.TU.AmTr_v1.0_scaffold00017.213, evm_27.TU.AmTr_v1.0_scaffold00017.217, evm_27.TU.AmTr_v1.0_scaffold00017.219, evm_27.TU.AmTr_v1.0_scaffold00017.220, evm_27.TU.AmTr_v1.0_scaffold00017.226, evm_27.TU.AmTr_v1.0_scaffold00017.227, evm_27.TU.AmTr_v1.0_scaffold00017.233, evm_27.TU.AmTr_v1.0_scaffold00017.236, evm_27.TU.AmTr_v1.0_scaffold00017.242, evm_27.TU.AmTr_v1.0_scaffold00017.245, evm_27.TU.AmTr_v1.0_scaffold00017.247, evm_27.TU.AmTr_v1.0_scaffold00017.252, evm_27.TU.AmTr_v1.0_scaffold00017.255,
evm_27.TU.AmTr_v1.0_scaffold00017.258, evm_27.TU.AmTr_v1.0_scaffold00017.259, evm_27.TU.AmTr_v1.0_scaffold00017.261, evm_27.TU.AmTr_v1.0_scaffold00017.262, evm_27.TU.AmTr_v1.0_scaffold00017.266, evm_27.TU.AmTr_v1.0_scaffold00017.267, evm_27.TU.AmTr_v1.0_scaffold00017.269, evm_27.TU.AmTr_v1.0_scaffold00017.27, evm_27.TU.AmTr_v1.0_scaffold00017.270, evm_27.TU.AmTr_v1.0_scaffold00017.271, evm_27.TU.AmTr_v1.0_scaffold00017.272, evm_27.TU.AmTr_v1.0_scaffold00017.273, evm_27.TU.AmTr_v1.0_scaffold00017.274, evm_27.TU.AmTr_v1.0_scaffold00017.275, evm_27.TU.AmTr_v1.0_scaffold00017.280, evm_27.TU.AmTr_v1.0_scaffold00017.285, evm_27.TU.AmTr_v1.0_scaffold00017.291, evm_27.TU.AmTr_v1.0_scaffold00017.292, evm_27.TU.AmTr_v1.0_scaffold00017.3, evm_27.TU.AmTr_v1.0_scaffold00017.30, evm_27.TU.AmTr_v1.0_scaffold00017.31, evm_27.TU.AmTr_v1.0_scaffold00017.34, evm_27.TU.AmTr_v1.0_scaffold00017.50, evm_27.TU.AmTr_v1.0_scaffold00017.51, evm_27.TU.AmTr_v1.0_scaffold00017.53,
evm_27.TU.AmTr_v1.0_scaffold00017.59, evm_27.TU.AmTr_v1.0_scaffold00017.60, evm_27.TU.AmTr_v1.0_scaffold00017.66, evm_27.TU.AmTr_v1.0_scaffold00017.68, evm_27.TU.AmTr_v1.0_scaffold00017.71, evm_27.TU.AmTr_v1.0_scaffold00017.76, evm_27.TU.AmTr_v1.0_scaffold00017.8, evm_27.TU.AmTr_v1.0_scaffold00017.80, evm_27.TU.AmTr_v1.0_scaffold00017.81, evm_27.TU.AmTr_v1.0_scaffold00017.82, evm_27.TU.AmTr_v1.0_scaffold00017.86, evm_27.TU.AmTr_v1.0_scaffold00017.88, evm_27.TU.AmTr_v1.0_scaffold00017.89, evm_27.TU.AmTr_v1.0_scaffold00017.90, evm_27.TU.AmTr_v1.0_scaffold00017.97, evm_27.TU.AmTr_v1.0_scaffold00017.99, evm_27.TU.AmTr_v1.0_scaffold00018.102, evm_27.TU.AmTr_v1.0_scaffold00018.105, evm_27.TU.AmTr_v1.0_scaffold00018.108, evm_27.TU.AmTr_v1.0_scaffold00018.12, evm_27.TU.AmTr_v1.0_scaffold00018.130, evm_27.TU.AmTr_v1.0_scaffold00018.132, evm_27.TU.AmTr_v1.0_scaffold00018.147, evm_27.TU.AmTr_v1.0_scaffold00018.149, evm_27.TU.AmTr_v1.0_scaffold00018.150,
evm_27.TU.AmTr_v1.0_scaffold00018.153, evm_27.TU.AmTr_v1.0_scaffold00018.154, evm_27.TU.AmTr_v1.0_scaffold00018.158, evm_27.TU.AmTr_v1.0_scaffold00018.160, evm_27.TU.AmTr_v1.0_scaffold00018.161, evm_27.TU.AmTr_v1.0_scaffold00018.163, evm_27.TU.AmTr_v1.0_scaffold00018.165, evm_27.TU.AmTr_v1.0_scaffold00018.166, evm_27.TU.AmTr_v1.0_scaffold00018.173, evm_27.TU.AmTr_v1.0_scaffold00018.174, evm_27.TU.AmTr_v1.0_scaffold00018.19, evm_27.TU.AmTr_v1.0_scaffold00018.21, evm_27.TU.AmTr_v1.0_scaffold00018.29, evm_27.TU.AmTr_v1.0_scaffold00018.3, evm_27.TU.AmTr_v1.0_scaffold00018.32, evm_27.TU.AmTr_v1.0_scaffold00018.37, evm_27.TU.AmTr_v1.0_scaffold00018.38, evm_27.TU.AmTr_v1.0_scaffold00018.39, evm_27.TU.AmTr_v1.0_scaffold00018.43, evm_27.TU.AmTr_v1.0_scaffold00018.56, evm_27.TU.AmTr_v1.0_scaffold00018.62, evm_27.TU.AmTr_v1.0_scaffold00018.63, evm_27.TU.AmTr_v1.0_scaffold00018.66, evm_27.TU.AmTr_v1.0_scaffold00018.71, evm_27.TU.AmTr_v1.0_scaffold00018.82,
evm_27.TU.AmTr_v1.0_scaffold00018.83, evm_27.TU.AmTr_v1.0_scaffold00018.87, evm_27.TU.AmTr_v1.0_scaffold00018.9, evm_27.TU.AmTr_v1.0_scaffold00018.94, evm_27.TU.AmTr_v1.0_scaffold00018.98, evm_27.TU.AmTr_v1.0_scaffold00018.99, evm_27.TU.AmTr_v1.0_scaffold00019.101, evm_27.TU.AmTr_v1.0_scaffold00019.112, evm_27.TU.AmTr_v1.0_scaffold00019.116, evm_27.TU.AmTr_v1.0_scaffold00019.118, evm_27.TU.AmTr_v1.0_scaffold00019.119, evm_27.TU.AmTr_v1.0_scaffold00019.125, evm_27.TU.AmTr_v1.0_scaffold00019.127, evm_27.TU.AmTr_v1.0_scaffold00019.129, evm_27.TU.AmTr_v1.0_scaffold00019.130, evm_27.TU.AmTr_v1.0_scaffold00019.135, evm_27.TU.AmTr_v1.0_scaffold00019.141, evm_27.TU.AmTr_v1.0_scaffold00019.142, evm_27.TU.AmTr_v1.0_scaffold00019.147, evm_27.TU.AmTr_v1.0_scaffold00019.15, evm_27.TU.AmTr_v1.0_scaffold00019.150, evm_27.TU.AmTr_v1.0_scaffold00019.154, evm_27.TU.AmTr_v1.0_scaffold00019.156, evm_27.TU.AmTr_v1.0_scaffold00019.159, evm_27.TU.AmTr_v1.0_scaffold00019.16,
evm_27.TU.AmTr_v1.0_scaffold00019.160, evm_27.TU.AmTr_v1.0_scaffold00019.161, evm_27.TU.AmTr_v1.0_scaffold00019.162, evm_27.TU.AmTr_v1.0_scaffold00019.167, evm_27.TU.AmTr_v1.0_scaffold00019.168, evm_27.TU.AmTr_v1.0_scaffold00019.17, evm_27.TU.AmTr_v1.0_scaffold00019.171, evm_27.TU.AmTr_v1.0_scaffold00019.176, evm_27.TU.AmTr_v1.0_scaffold00019.178, evm_27.TU.AmTr_v1.0_scaffold00019.18, evm_27.TU.AmTr_v1.0_scaffold00019.181, evm_27.TU.AmTr_v1.0_scaffold00019.183, evm_27.TU.AmTr_v1.0_scaffold00019.191, evm_27.TU.AmTr_v1.0_scaffold00019.192, evm_27.TU.AmTr_v1.0_scaffold00019.194, evm_27.TU.AmTr_v1.0_scaffold00019.21, evm_27.TU.AmTr_v1.0_scaffold00019.210, evm_27.TU.AmTr_v1.0_scaffold00019.213, evm_27.TU.AmTr_v1.0_scaffold00019.220, evm_27.TU.AmTr_v1.0_scaffold00019.228, evm_27.TU.AmTr_v1.0_scaffold00019.23, evm_27.TU.AmTr_v1.0_scaffold00019.232, evm_27.TU.AmTr_v1.0_scaffold00019.234, evm_27.TU.AmTr_v1.0_scaffold00019.235, evm_27.TU.AmTr_v1.0_scaffold00019.237,
evm_27.TU.AmTr_v1.0_scaffold00019.238, evm_27.TU.AmTr_v1.0_scaffold00019.24, evm_27.TU.AmTr_v1.0_scaffold00019.245, evm_27.TU.AmTr_v1.0_scaffold00019.246, evm_27.TU.AmTr_v1.0_scaffold00019.248, evm_27.TU.AmTr_v1.0_scaffold00019.255, evm_27.TU.AmTr_v1.0_scaffold00019.256, evm_27.TU.AmTr_v1.0_scaffold00019.261, evm_27.TU.AmTr_v1.0_scaffold00019.263, evm_27.TU.AmTr_v1.0_scaffold00019.265, evm_27.TU.AmTr_v1.0_scaffold00019.266, evm_27.TU.AmTr_v1.0_scaffold00019.271, evm_27.TU.AmTr_v1.0_scaffold00019.272, evm_27.TU.AmTr_v1.0_scaffold00019.273, evm_27.TU.AmTr_v1.0_scaffold00019.277, evm_27.TU.AmTr_v1.0_scaffold00019.278, evm_27.TU.AmTr_v1.0_scaffold00019.280, evm_27.TU.AmTr_v1.0_scaffold00019.282, evm_27.TU.AmTr_v1.0_scaffold00019.285, evm_27.TU.AmTr_v1.0_scaffold00019.29, evm_27.TU.AmTr_v1.0_scaffold00019.290, evm_27.TU.AmTr_v1.0_scaffold00019.297, evm_27.TU.AmTr_v1.0_scaffold00019.3, evm_27.TU.AmTr_v1.0_scaffold00019.304, evm_27.TU.AmTr_v1.0_scaffold00019.312,
evm_27.TU.AmTr_v1.0_scaffold00019.32, evm_27.TU.AmTr_v1.0_scaffold00019.320, evm_27.TU.AmTr_v1.0_scaffold00019.321, evm_27.TU.AmTr_v1.0_scaffold00019.323, evm_27.TU.AmTr_v1.0_scaffold00019.327, evm_27.TU.AmTr_v1.0_scaffold00019.328, evm_27.TU.AmTr_v1.0_scaffold00019.33, evm_27.TU.AmTr_v1.0_scaffold00019.334, evm_27.TU.AmTr_v1.0_scaffold00019.335, evm_27.TU.AmTr_v1.0_scaffold00019.337, evm_27.TU.AmTr_v1.0_scaffold00019.338, evm_27.TU.AmTr_v1.0_scaffold00019.340, evm_27.TU.AmTr_v1.0_scaffold00019.341, evm_27.TU.AmTr_v1.0_scaffold00019.343, evm_27.TU.AmTr_v1.0_scaffold00019.347, evm_27.TU.AmTr_v1.0_scaffold00019.351, evm_27.TU.AmTr_v1.0_scaffold00019.361, evm_27.TU.AmTr_v1.0_scaffold00019.362, evm_27.TU.AmTr_v1.0_scaffold00019.363, evm_27.TU.AmTr_v1.0_scaffold00019.364, evm_27.TU.AmTr_v1.0_scaffold00019.367, evm_27.TU.AmTr_v1.0_scaffold00019.368, evm_27.TU.AmTr_v1.0_scaffold00019.370, evm_27.TU.AmTr_v1.0_scaffold00019.372, evm_27.TU.AmTr_v1.0_scaffold00019.374,
evm_27.TU.AmTr_v1.0_scaffold00019.376, evm_27.TU.AmTr_v1.0_scaffold00019.380, evm_27.TU.AmTr_v1.0_scaffold00019.381, evm_27.TU.AmTr_v1.0_scaffold00019.382, evm_27.TU.AmTr_v1.0_scaffold00019.383, evm_27.TU.AmTr_v1.0_scaffold00019.387, evm_27.TU.AmTr_v1.0_scaffold00019.39, evm_27.TU.AmTr_v1.0_scaffold00019.392, evm_27.TU.AmTr_v1.0_scaffold00019.394, evm_27.TU.AmTr_v1.0_scaffold00019.395, evm_27.TU.AmTr_v1.0_scaffold00019.399, evm_27.TU.AmTr_v1.0_scaffold00019.40, evm_27.TU.AmTr_v1.0_scaffold00019.403, evm_27.TU.AmTr_v1.0_scaffold00019.405, evm_27.TU.AmTr_v1.0_scaffold00019.408, evm_27.TU.AmTr_v1.0_scaffold00019.41, evm_27.TU.AmTr_v1.0_scaffold00019.410, evm_27.TU.AmTr_v1.0_scaffold00019.413, evm_27.TU.AmTr_v1.0_scaffold00019.414, evm_27.TU.AmTr_v1.0_scaffold00019.416, evm_27.TU.AmTr_v1.0_scaffold00019.417, evm_27.TU.AmTr_v1.0_scaffold00019.419, evm_27.TU.AmTr_v1.0_scaffold00019.422, evm_27.TU.AmTr_v1.0_scaffold00019.423, evm_27.TU.AmTr_v1.0_scaffold00019.424,
evm_27.TU.AmTr_v1.0_scaffold00019.425, evm_27.TU.AmTr_v1.0_scaffold00019.43, evm_27.TU.AmTr_v1.0_scaffold00019.430, evm_27.TU.AmTr_v1.0_scaffold00019.432, evm_27.TU.AmTr_v1.0_scaffold00019.434, evm_27.TU.AmTr_v1.0_scaffold00019.436, evm_27.TU.AmTr_v1.0_scaffold00019.437, evm_27.TU.AmTr_v1.0_scaffold00019.439, evm_27.TU.AmTr_v1.0_scaffold00019.44, evm_27.TU.AmTr_v1.0_scaffold00019.440, evm_27.TU.AmTr_v1.0_scaffold00019.444, evm_27.TU.AmTr_v1.0_scaffold00019.446, evm_27.TU.AmTr_v1.0_scaffold00019.447, evm_27.TU.AmTr_v1.0_scaffold00019.452, evm_27.TU.AmTr_v1.0_scaffold00019.455, evm_27.TU.AmTr_v1.0_scaffold00019.461, evm_27.TU.AmTr_v1.0_scaffold00019.49, evm_27.TU.AmTr_v1.0_scaffold00019.5, evm_27.TU.AmTr_v1.0_scaffold00019.50, evm_27.TU.AmTr_v1.0_scaffold00019.51, evm_27.TU.AmTr_v1.0_scaffold00019.56, evm_27.TU.AmTr_v1.0_scaffold00019.57, evm_27.TU.AmTr_v1.0_scaffold00019.58, evm_27.TU.AmTr_v1.0_scaffold00019.59, evm_27.TU.AmTr_v1.0_scaffold00019.6,
evm_27.TU.AmTr_v1.0_scaffold00019.60, evm_27.TU.AmTr_v1.0_scaffold00019.61, evm_27.TU.AmTr_v1.0_scaffold00019.63, evm_27.TU.AmTr_v1.0_scaffold00019.64, evm_27.TU.AmTr_v1.0_scaffold00019.65, evm_27.TU.AmTr_v1.0_scaffold00019.66, evm_27.TU.AmTr_v1.0_scaffold00019.75, evm_27.TU.AmTr_v1.0_scaffold00019.81, evm_27.TU.AmTr_v1.0_scaffold00019.85, evm_27.TU.AmTr_v1.0_scaffold00019.9, evm_27.TU.AmTr_v1.0_scaffold00019.90, evm_27.TU.AmTr_v1.0_scaffold00019.93, evm_27.TU.AmTr_v1.0_scaffold00019.96, evm_27.TU.AmTr_v1.0_scaffold00019.98, evm_27.TU.AmTr_v1.0_scaffold00020.103, evm_27.TU.AmTr_v1.0_scaffold00020.108, evm_27.TU.AmTr_v1.0_scaffold00020.113, evm_27.TU.AmTr_v1.0_scaffold00020.117, evm_27.TU.AmTr_v1.0_scaffold00020.12, evm_27.TU.AmTr_v1.0_scaffold00020.120, evm_27.TU.AmTr_v1.0_scaffold00020.14, evm_27.TU.AmTr_v1.0_scaffold00020.15, evm_27.TU.AmTr_v1.0_scaffold00020.19, evm_27.TU.AmTr_v1.0_scaffold00020.2, evm_27.TU.AmTr_v1.0_scaffold00020.20,
evm_27.TU.AmTr_v1.0_scaffold00020.25, evm_27.TU.AmTr_v1.0_scaffold00020.28, evm_27.TU.AmTr_v1.0_scaffold00020.33, evm_27.TU.AmTr_v1.0_scaffold00020.37, evm_27.TU.AmTr_v1.0_scaffold00020.40, evm_27.TU.AmTr_v1.0_scaffold00020.43, evm_27.TU.AmTr_v1.0_scaffold00020.46, evm_27.TU.AmTr_v1.0_scaffold00020.47, evm_27.TU.AmTr_v1.0_scaffold00020.48, evm_27.TU.AmTr_v1.0_scaffold00020.50, evm_27.TU.AmTr_v1.0_scaffold00020.52, evm_27.TU.AmTr_v1.0_scaffold00020.53, evm_27.TU.AmTr_v1.0_scaffold00020.54, evm_27.TU.AmTr_v1.0_scaffold00020.57, evm_27.TU.AmTr_v1.0_scaffold00020.58, evm_27.TU.AmTr_v1.0_scaffold00020.62, evm_27.TU.AmTr_v1.0_scaffold00020.72, evm_27.TU.AmTr_v1.0_scaffold00020.74, evm_27.TU.AmTr_v1.0_scaffold00020.8, evm_27.TU.AmTr_v1.0_scaffold00020.82, evm_27.TU.AmTr_v1.0_scaffold00020.87, evm_27.TU.AmTr_v1.0_scaffold00020.89, evm_27.TU.AmTr_v1.0_scaffold00020.94, evm_27.TU.AmTr_v1.0_scaffold00020.95, evm_27.TU.AmTr_v1.0_scaffold00021.1,
evm_27.TU.AmTr_v1.0_scaffold00021.102, evm_27.TU.AmTr_v1.0_scaffold00021.105, evm_27.TU.AmTr_v1.0_scaffold00021.110, evm_27.TU.AmTr_v1.0_scaffold00021.111, evm_27.TU.AmTr_v1.0_scaffold00021.115, evm_27.TU.AmTr_v1.0_scaffold00021.116, evm_27.TU.AmTr_v1.0_scaffold00021.117, evm_27.TU.AmTr_v1.0_scaffold00021.118, evm_27.TU.AmTr_v1.0_scaffold00021.122, evm_27.TU.AmTr_v1.0_scaffold00021.127, evm_27.TU.AmTr_v1.0_scaffold00021.13, evm_27.TU.AmTr_v1.0_scaffold00021.130, evm_27.TU.AmTr_v1.0_scaffold00021.14, evm_27.TU.AmTr_v1.0_scaffold00021.143, evm_27.TU.AmTr_v1.0_scaffold00021.146, evm_27.TU.AmTr_v1.0_scaffold00021.149, evm_27.TU.AmTr_v1.0_scaffold00021.15, evm_27.TU.AmTr_v1.0_scaffold00021.150, evm_27.TU.AmTr_v1.0_scaffold00021.154, evm_27.TU.AmTr_v1.0_scaffold00021.156, evm_27.TU.AmTr_v1.0_scaffold00021.159, evm_27.TU.AmTr_v1.0_scaffold00021.163, evm_27.TU.AmTr_v1.0_scaffold00021.164, evm_27.TU.AmTr_v1.0_scaffold00021.167, evm_27.TU.AmTr_v1.0_scaffold00021.168,
evm_27.TU.AmTr_v1.0_scaffold00021.169, evm_27.TU.AmTr_v1.0_scaffold00021.173, evm_27.TU.AmTr_v1.0_scaffold00021.177, evm_27.TU.AmTr_v1.0_scaffold00021.18, evm_27.TU.AmTr_v1.0_scaffold00021.181, evm_27.TU.AmTr_v1.0_scaffold00021.184, evm_27.TU.AmTr_v1.0_scaffold00021.186, evm_27.TU.AmTr_v1.0_scaffold00021.189, evm_27.TU.AmTr_v1.0_scaffold00021.19, evm_27.TU.AmTr_v1.0_scaffold00021.190, evm_27.TU.AmTr_v1.0_scaffold00021.192, evm_27.TU.AmTr_v1.0_scaffold00021.195, evm_27.TU.AmTr_v1.0_scaffold00021.201, evm_27.TU.AmTr_v1.0_scaffold00021.203, evm_27.TU.AmTr_v1.0_scaffold00021.204, evm_27.TU.AmTr_v1.0_scaffold00021.206, evm_27.TU.AmTr_v1.0_scaffold00021.216, evm_27.TU.AmTr_v1.0_scaffold00021.23, evm_27.TU.AmTr_v1.0_scaffold00021.234, evm_27.TU.AmTr_v1.0_scaffold00021.236, evm_27.TU.AmTr_v1.0_scaffold00021.240, evm_27.TU.AmTr_v1.0_scaffold00021.242, evm_27.TU.AmTr_v1.0_scaffold00021.25, evm_27.TU.AmTr_v1.0_scaffold00021.253, evm_27.TU.AmTr_v1.0_scaffold00021.255,
evm_27.TU.AmTr_v1.0_scaffold00021.260, evm_27.TU.AmTr_v1.0_scaffold00021.262, evm_27.TU.AmTr_v1.0_scaffold00021.269, evm_27.TU.AmTr_v1.0_scaffold00021.278, evm_27.TU.AmTr_v1.0_scaffold00021.279, evm_27.TU.AmTr_v1.0_scaffold00021.280, evm_27.TU.AmTr_v1.0_scaffold00021.286, evm_27.TU.AmTr_v1.0_scaffold00021.287, evm_27.TU.AmTr_v1.0_scaffold00021.288, evm_27.TU.AmTr_v1.0_scaffold00021.29, evm_27.TU.AmTr_v1.0_scaffold00021.292, evm_27.TU.AmTr_v1.0_scaffold00021.296, evm_27.TU.AmTr_v1.0_scaffold00021.31, evm_27.TU.AmTr_v1.0_scaffold00021.33, evm_27.TU.AmTr_v1.0_scaffold00021.34, evm_27.TU.AmTr_v1.0_scaffold00021.38, evm_27.TU.AmTr_v1.0_scaffold00021.39, evm_27.TU.AmTr_v1.0_scaffold00021.42, evm_27.TU.AmTr_v1.0_scaffold00021.43, evm_27.TU.AmTr_v1.0_scaffold00021.49, evm_27.TU.AmTr_v1.0_scaffold00021.51, evm_27.TU.AmTr_v1.0_scaffold00021.53, evm_27.TU.AmTr_v1.0_scaffold00021.57, evm_27.TU.AmTr_v1.0_scaffold00021.62, evm_27.TU.AmTr_v1.0_scaffold00021.63,
evm_27.TU.AmTr_v1.0_scaffold00021.68, evm_27.TU.AmTr_v1.0_scaffold00021.7, evm_27.TU.AmTr_v1.0_scaffold00021.73, evm_27.TU.AmTr_v1.0_scaffold00021.75, evm_27.TU.AmTr_v1.0_scaffold00021.76, evm_27.TU.AmTr_v1.0_scaffold00021.77, evm_27.TU.AmTr_v1.0_scaffold00021.80, evm_27.TU.AmTr_v1.0_scaffold00021.81, evm_27.TU.AmTr_v1.0_scaffold00021.93, evm_27.TU.AmTr_v1.0_scaffold00021.98, evm_27.TU.AmTr_v1.0_scaffold00022.104, evm_27.TU.AmTr_v1.0_scaffold00022.11, evm_27.TU.AmTr_v1.0_scaffold00022.111, evm_27.TU.AmTr_v1.0_scaffold00022.114, evm_27.TU.AmTr_v1.0_scaffold00022.116, evm_27.TU.AmTr_v1.0_scaffold00022.12, evm_27.TU.AmTr_v1.0_scaffold00022.123, evm_27.TU.AmTr_v1.0_scaffold00022.126, evm_27.TU.AmTr_v1.0_scaffold00022.128, evm_27.TU.AmTr_v1.0_scaffold00022.129, evm_27.TU.AmTr_v1.0_scaffold00022.131, evm_27.TU.AmTr_v1.0_scaffold00022.132, evm_27.TU.AmTr_v1.0_scaffold00022.136, evm_27.TU.AmTr_v1.0_scaffold00022.142, evm_27.TU.AmTr_v1.0_scaffold00022.153,
evm_27.TU.AmTr_v1.0_scaffold00022.155, evm_27.TU.AmTr_v1.0_scaffold00022.156, evm_27.TU.AmTr_v1.0_scaffold00022.161, evm_27.TU.AmTr_v1.0_scaffold00022.163, evm_27.TU.AmTr_v1.0_scaffold00022.165, evm_27.TU.AmTr_v1.0_scaffold00022.168, evm_27.TU.AmTr_v1.0_scaffold00022.169, evm_27.TU.AmTr_v1.0_scaffold00022.172, evm_27.TU.AmTr_v1.0_scaffold00022.178, evm_27.TU.AmTr_v1.0_scaffold00022.182, evm_27.TU.AmTr_v1.0_scaffold00022.184, evm_27.TU.AmTr_v1.0_scaffold00022.188, evm_27.TU.AmTr_v1.0_scaffold00022.189, evm_27.TU.AmTr_v1.0_scaffold00022.19, evm_27.TU.AmTr_v1.0_scaffold00022.192, evm_27.TU.AmTr_v1.0_scaffold00022.195, evm_27.TU.AmTr_v1.0_scaffold00022.199, evm_27.TU.AmTr_v1.0_scaffold00022.20, evm_27.TU.AmTr_v1.0_scaffold00022.201, evm_27.TU.AmTr_v1.0_scaffold00022.202, evm_27.TU.AmTr_v1.0_scaffold00022.205, evm_27.TU.AmTr_v1.0_scaffold00022.206, evm_27.TU.AmTr_v1.0_scaffold00022.208, evm_27.TU.AmTr_v1.0_scaffold00022.209, evm_27.TU.AmTr_v1.0_scaffold00022.210,
evm_27.TU.AmTr_v1.0_scaffold00022.211, evm_27.TU.AmTr_v1.0_scaffold00022.217, evm_27.TU.AmTr_v1.0_scaffold00022.218, evm_27.TU.AmTr_v1.0_scaffold00022.22, evm_27.TU.AmTr_v1.0_scaffold00022.221, evm_27.TU.AmTr_v1.0_scaffold00022.223, evm_27.TU.AmTr_v1.0_scaffold00022.226, evm_27.TU.AmTr_v1.0_scaffold00022.227, evm_27.TU.AmTr_v1.0_scaffold00022.229, evm_27.TU.AmTr_v1.0_scaffold00022.238, evm_27.TU.AmTr_v1.0_scaffold00022.242, evm_27.TU.AmTr_v1.0_scaffold00022.253, evm_27.TU.AmTr_v1.0_scaffold00022.260, evm_27.TU.AmTr_v1.0_scaffold00022.261, evm_27.TU.AmTr_v1.0_scaffold00022.262, evm_27.TU.AmTr_v1.0_scaffold00022.263, evm_27.TU.AmTr_v1.0_scaffold00022.265, evm_27.TU.AmTr_v1.0_scaffold00022.267, evm_27.TU.AmTr_v1.0_scaffold00022.268, evm_27.TU.AmTr_v1.0_scaffold00022.269, evm_27.TU.AmTr_v1.0_scaffold00022.27, evm_27.TU.AmTr_v1.0_scaffold00022.271, evm_27.TU.AmTr_v1.0_scaffold00022.274, evm_27.TU.AmTr_v1.0_scaffold00022.275, evm_27.TU.AmTr_v1.0_scaffold00022.277,
evm_27.TU.AmTr_v1.0_scaffold00022.279, evm_27.TU.AmTr_v1.0_scaffold00022.28, evm_27.TU.AmTr_v1.0_scaffold00022.291, evm_27.TU.AmTr_v1.0_scaffold00022.297, evm_27.TU.AmTr_v1.0_scaffold00022.30, evm_27.TU.AmTr_v1.0_scaffold00022.301, evm_27.TU.AmTr_v1.0_scaffold00022.305, evm_27.TU.AmTr_v1.0_scaffold00022.309, evm_27.TU.AmTr_v1.0_scaffold00022.314, evm_27.TU.AmTr_v1.0_scaffold00022.327, evm_27.TU.AmTr_v1.0_scaffold00022.328, evm_27.TU.AmTr_v1.0_scaffold00022.329, evm_27.TU.AmTr_v1.0_scaffold00022.331, evm_27.TU.AmTr_v1.0_scaffold00022.332, evm_27.TU.AmTr_v1.0_scaffold00022.334, evm_27.TU.AmTr_v1.0_scaffold00022.335, evm_27.TU.AmTr_v1.0_scaffold00022.34, evm_27.TU.AmTr_v1.0_scaffold00022.341, evm_27.TU.AmTr_v1.0_scaffold00022.346, evm_27.TU.AmTr_v1.0_scaffold00022.351, evm_27.TU.AmTr_v1.0_scaffold00022.355, evm_27.TU.AmTr_v1.0_scaffold00022.356, evm_27.TU.AmTr_v1.0_scaffold00022.363, evm_27.TU.AmTr_v1.0_scaffold00022.364, evm_27.TU.AmTr_v1.0_scaffold00022.366,
evm_27.TU.AmTr_v1.0_scaffold00022.367, evm_27.TU.AmTr_v1.0_scaffold00022.371, evm_27.TU.AmTr_v1.0_scaffold00022.373, evm_27.TU.AmTr_v1.0_scaffold00022.374, evm_27.TU.AmTr_v1.0_scaffold00022.376, evm_27.TU.AmTr_v1.0_scaffold00022.382, evm_27.TU.AmTr_v1.0_scaffold00022.385, evm_27.TU.AmTr_v1.0_scaffold00022.386, evm_27.TU.AmTr_v1.0_scaffold00022.388, evm_27.TU.AmTr_v1.0_scaffold00022.391, evm_27.TU.AmTr_v1.0_scaffold00022.393, evm_27.TU.AmTr_v1.0_scaffold00022.400, evm_27.TU.AmTr_v1.0_scaffold00022.47, evm_27.TU.AmTr_v1.0_scaffold00022.49, evm_27.TU.AmTr_v1.0_scaffold00022.51, evm_27.TU.AmTr_v1.0_scaffold00022.52, evm_27.TU.AmTr_v1.0_scaffold00022.53, evm_27.TU.AmTr_v1.0_scaffold00022.57, evm_27.TU.AmTr_v1.0_scaffold00022.58, evm_27.TU.AmTr_v1.0_scaffold00022.70, evm_27.TU.AmTr_v1.0_scaffold00022.72, evm_27.TU.AmTr_v1.0_scaffold00022.73, evm_27.TU.AmTr_v1.0_scaffold00022.78, evm_27.TU.AmTr_v1.0_scaffold00022.79, evm_27.TU.AmTr_v1.0_scaffold00022.8,
evm_27.TU.AmTr_v1.0_scaffold00022.80, evm_27.TU.AmTr_v1.0_scaffold00022.84, evm_27.TU.AmTr_v1.0_scaffold00022.88, evm_27.TU.AmTr_v1.0_scaffold00022.92, evm_27.TU.AmTr_v1.0_scaffold00022.96, evm_27.TU.AmTr_v1.0_scaffold00022.97, evm_27.TU.AmTr_v1.0_scaffold00022.98, evm_27.TU.AmTr_v1.0_scaffold00022.99, evm_27.TU.AmTr_v1.0_scaffold00023.105, evm_27.TU.AmTr_v1.0_scaffold00023.107, evm_27.TU.AmTr_v1.0_scaffold00023.109, evm_27.TU.AmTr_v1.0_scaffold00023.11, evm_27.TU.AmTr_v1.0_scaffold00023.111, evm_27.TU.AmTr_v1.0_scaffold00023.113, evm_27.TU.AmTr_v1.0_scaffold00023.117, evm_27.TU.AmTr_v1.0_scaffold00023.118, evm_27.TU.AmTr_v1.0_scaffold00023.119, evm_27.TU.AmTr_v1.0_scaffold00023.12, evm_27.TU.AmTr_v1.0_scaffold00023.121, evm_27.TU.AmTr_v1.0_scaffold00023.123, evm_27.TU.AmTr_v1.0_scaffold00023.129, evm_27.TU.AmTr_v1.0_scaffold00023.13, evm_27.TU.AmTr_v1.0_scaffold00023.134, evm_27.TU.AmTr_v1.0_scaffold00023.136, evm_27.TU.AmTr_v1.0_scaffold00023.140,
evm_27.TU.AmTr_v1.0_scaffold00023.141, evm_27.TU.AmTr_v1.0_scaffold00023.142, evm_27.TU.AmTr_v1.0_scaffold00023.144, evm_27.TU.AmTr_v1.0_scaffold00023.147, evm_27.TU.AmTr_v1.0_scaffold00023.148, evm_27.TU.AmTr_v1.0_scaffold00023.153, evm_27.TU.AmTr_v1.0_scaffold00023.155, evm_27.TU.AmTr_v1.0_scaffold00023.16, evm_27.TU.AmTr_v1.0_scaffold00023.162, evm_27.TU.AmTr_v1.0_scaffold00023.164, evm_27.TU.AmTr_v1.0_scaffold00023.173, evm_27.TU.AmTr_v1.0_scaffold00023.174, evm_27.TU.AmTr_v1.0_scaffold00023.177, evm_27.TU.AmTr_v1.0_scaffold00023.18, evm_27.TU.AmTr_v1.0_scaffold00023.182, evm_27.TU.AmTr_v1.0_scaffold00023.184, evm_27.TU.AmTr_v1.0_scaffold00023.187, evm_27.TU.AmTr_v1.0_scaffold00023.189, evm_27.TU.AmTr_v1.0_scaffold00023.190, evm_27.TU.AmTr_v1.0_scaffold00023.191, evm_27.TU.AmTr_v1.0_scaffold00023.192, evm_27.TU.AmTr_v1.0_scaffold00023.197, evm_27.TU.AmTr_v1.0_scaffold00023.204, evm_27.TU.AmTr_v1.0_scaffold00023.217, evm_27.TU.AmTr_v1.0_scaffold00023.22,
evm_27.TU.AmTr_v1.0_scaffold00023.221, evm_27.TU.AmTr_v1.0_scaffold00023.222, evm_27.TU.AmTr_v1.0_scaffold00023.23, evm_27.TU.AmTr_v1.0_scaffold00023.231, evm_27.TU.AmTr_v1.0_scaffold00023.236, evm_27.TU.AmTr_v1.0_scaffold00023.237, evm_27.TU.AmTr_v1.0_scaffold00023.26, evm_27.TU.AmTr_v1.0_scaffold00023.28, evm_27.TU.AmTr_v1.0_scaffold00023.29, evm_27.TU.AmTr_v1.0_scaffold00023.3, evm_27.TU.AmTr_v1.0_scaffold00023.30, evm_27.TU.AmTr_v1.0_scaffold00023.31, evm_27.TU.AmTr_v1.0_scaffold00023.35, evm_27.TU.AmTr_v1.0_scaffold00023.39, evm_27.TU.AmTr_v1.0_scaffold00023.41, evm_27.TU.AmTr_v1.0_scaffold00023.43, evm_27.TU.AmTr_v1.0_scaffold00023.45, evm_27.TU.AmTr_v1.0_scaffold00023.46, evm_27.TU.AmTr_v1.0_scaffold00023.48, evm_27.TU.AmTr_v1.0_scaffold00023.51, evm_27.TU.AmTr_v1.0_scaffold00023.52, evm_27.TU.AmTr_v1.0_scaffold00023.55, evm_27.TU.AmTr_v1.0_scaffold00023.57, evm_27.TU.AmTr_v1.0_scaffold00023.58, evm_27.TU.AmTr_v1.0_scaffold00023.62,
evm_27.TU.AmTr_v1.0_scaffold00023.65, evm_27.TU.AmTr_v1.0_scaffold00023.66, evm_27.TU.AmTr_v1.0_scaffold00023.67, evm_27.TU.AmTr_v1.0_scaffold00023.72, evm_27.TU.AmTr_v1.0_scaffold00023.77, evm_27.TU.AmTr_v1.0_scaffold00023.78, evm_27.TU.AmTr_v1.0_scaffold00023.79, evm_27.TU.AmTr_v1.0_scaffold00023.86, evm_27.TU.AmTr_v1.0_scaffold00023.87, evm_27.TU.AmTr_v1.0_scaffold00023.9, evm_27.TU.AmTr_v1.0_scaffold00023.97, evm_27.TU.AmTr_v1.0_scaffold00024.1, evm_27.TU.AmTr_v1.0_scaffold00024.102, evm_27.TU.AmTr_v1.0_scaffold00024.104, evm_27.TU.AmTr_v1.0_scaffold00024.107, evm_27.TU.AmTr_v1.0_scaffold00024.109, evm_27.TU.AmTr_v1.0_scaffold00024.110, evm_27.TU.AmTr_v1.0_scaffold00024.113, evm_27.TU.AmTr_v1.0_scaffold00024.114, evm_27.TU.AmTr_v1.0_scaffold00024.115, evm_27.TU.AmTr_v1.0_scaffold00024.116, evm_27.TU.AmTr_v1.0_scaffold00024.119, evm_27.TU.AmTr_v1.0_scaffold00024.123, evm_27.TU.AmTr_v1.0_scaffold00024.125, evm_27.TU.AmTr_v1.0_scaffold00024.126
